Dimethylallyl diphosphate biosynthesis in Candidatus Bartonella washoeensis Sb944nv

Class: Isoprenoid biosynthesis. Proteins placed by automatic annotation (unreviewed entries).

Sub-pathway: dimethylallyl diphosphate from (2E)-4-hydroxy-3-methylbutenyl diphosphate
Step 1 of 1: 4-hydroxy-3-methylbut-2-enyl diphosphate reductase (EC 1.17.7.4). Genes: ispH (MCQ_00220, J1JAX2)
  isopentenyl diphosphate + 2 oxidized [2Fe-2S]-[ferredoxin] + H2O = (2E)-4-hydroxy-3-methylbut-2-enyl diphosphate + 2 reduced [2Fe-2S]-[ferredoxin] + 2 H(+) [RHEA:24488]
  dimethylallyl diphosphate + 2 oxidized [2Fe-2S]-[ferredoxin] + H2O = (2E)-4-hydroxy-3-methylbut-2-enyl diphosphate + 2 reduced [2Fe-2S]-[ferredoxin] + 2 H(+) [RHEA:24825]
